A KEGG organism pathway
Organism: Turicibacter faecis (Prokaryotes > Bacteria > other Bacillota > Turicibacter)
Derived from the reference map by orthology, which does not show that the pathway is active here.
Only part of this genome's gene assignments is listed here.

[Reaction sequence 1]
Step 1: D-Fructose 6-phosphate => D-Glucosamine 6-phosphate. L-Glutamine + D-Fructose 6-phosphate <=> L-Glutamate + D-Glucosamine 6-phosphate (R00768, EC 2.6.1.16). Catalysed by glutamine---fructose-6-phosphate transaminase (isomerizing): glmS (T23_01030).
Step 2: D-Glucosamine 6-phosphate <=> alpha-D-Glucosamine 1-phosphate. alpha-D-Glucosamine 1-phosphate <=> D-Glucosamine 6-phosphate (R02060, EC 5.4.2.10). Catalysed by phosphoglucosamine mutase: glmM (T23_01020).
Step 3: alpha-D-Glucosamine 1-phosphate => N-Acetyl-alpha-D-glucosamine 1-phosphate. Acetyl-CoA + alpha-D-Glucosamine 1-phosphate <=> CoA + N-Acetyl-alpha-D-glucosamine 1-phosphate (R05332, EC 2.3.1.157). Catalysed by bifunctional UDP-N-acetylglucosamine pyrophosphorylase / glucosamine-1-phosphate N-acetyltransferase: glmU (T23_20430).
Step 4: N-Acetyl-alpha-D-glucosamine 1-phosphate => UDP-N-acetyl-alpha-D-glucosamine. UTP + N-Acetyl-alpha-D-glucosamine 1-phosphate <=> Diphosphate + UDP-N-acetyl-alpha-D-glucosamine (R00416, EC 2.7.7.23). Catalysed by bifunctional UDP-N-acetylglucosamine pyrophosphorylase / glucosamine-1-phosphate N-acetyltransferase: glmU.
Step 5: UDP-N-acetyl-alpha-D-glucosamine => UDP-N-acetyl-3-(1-carboxyvinyl)-D-glucosamine. Phosphoenolpyruvate + UDP-N-acetyl-alpha-D-glucosamine <=> UDP-N-acetyl-3-(1-carboxyvinyl)-D-glucosamine + Orthophosphate (R00660, EC 2.5.1.7). Catalysed by UDP-N-acetylglucosamine 1-carboxyvinyltransferase: murA2 (T23_19180).
Step 6: UDP-N-acetyl-3-(1-carboxyvinyl)-D-glucosamine => UDP-N-acetylmuramate. UDP-N-acetylmuramate + NAD+ <=> UDP-N-acetyl-3-(1-carboxyvinyl)-D-glucosamine + NADH + H+ (R03191, EC 1.3.1.98). Catalysed by UDP-N-acetylmuramate dehydrogenase: murB1 (T23_12450). Alternatively: UDP-N-acetylmuramate + NADP+ <=> UDP-N-acetyl-3-(1-carboxyvinyl)-D-glucosamine + NADPH + H+ (R03192, EC 1.3.1.98). Catalysed by UDP-N-acetylmuramate dehydrogenase: murB1.

[Reaction sequence 2]
Step 1: alpha-D-Glucose => alpha-D-Glucose 6-phosphate. ATP + alpha-D-Glucose <=> ADP + alpha-D-Glucose 6-phosphate (R01786, EC 2.7.1.2). Catalysed by glucokinase: glcK (T23_07700).
Step 2: alpha-D-Glucose 6-phosphate <=> D-Glucose 1-phosphate. D-Glucose 1-phosphate <=> alpha-D-Glucose 6-phosphate (R00959, EC 5.4.2.2). Catalysed by phosphoglucomutase: pgcA (T23_04390).
Step 3: D-Glucose 1-phosphate <=> UDP-glucose. UTP + D-Glucose 1-phosphate <=> Diphosphate + UDP-glucose (R00289, EC 2.7.7.9). Catalysed by UTP--glucose-1-phosphate uridylyltransferase: gtaB_1 (T23_16800), gtaB_2 (T23_19700).

[Reaction sequence 3]
Step 1: alpha-D-Galactose => alpha-D-Galactose 1-phosphate. ATP + alpha-D-Galactose <=> ADP + alpha-D-Galactose 1-phosphate (R01092, EC 2.7.1.6). Catalysed by galactokinase: galK (T23_04780).
Step 2: alpha-D-Galactose 1-phosphate <=> UDP-alpha-D-galactose. UDP-glucose + alpha-D-Galactose 1-phosphate <=> D-Glucose 1-phosphate + UDP-alpha-D-galactose (R00955, EC 2.7.7.12). Catalysed by UDPglucose--hexose-1-phosphate uridylyltransferase: galT (T23_04790).

[Further reactions]
- UDP-glucose <=> UDP-alpha-D-galactose (R00291, EC 5.1.3.2). Catalysed by UDP-glucose 4-epimerase: galE-1 (T23_04800), galE (T23_08080).
- N-Acetyl-D-glucosamine 6-phosphate => D-Glucosamine 6-phosphate. N-Acetyl-D-glucosamine 6-phosphate + H2O <=> D-Glucosamine 6-phosphate + Acetate (R02059, EC 3.5.1.25). Catalysed by N-acetylglucosamine-6-phosphate deacetylase: nagA (T23_03800).
- N-Acetyl-D-glucosamine => N-Acetyl-D-glucosamine 6-phosphate. Protein N(pi)-phospho-L-histidine + N-Acetyl-D-glucosamine <=> Protein histidine + N-Acetyl-D-glucosamine 6-phosphate (R05199, EC 2.7.1.193). Catalysed by sugar PTS system EIIA component: T23_15770.
- N-Acetylmuramate => N-Acetylmuramic acid 6-phosphate. N-Acetylmuramate + Protein N(pi)-phospho-L-histidine <=> N-Acetylmuramic acid 6-phosphate + Protein histidine (R08559, EC 2.7.1.192). Catalysed by sugar PTS system EIIA component: T23_15770.
- alpha-D-Glucose 6-phosphate <=> beta-D-Fructose 6-phosphate (R02740, EC 5.3.1.9). Catalysed by glucose-6-phosphate isomerase: pgi (T23_16010).
- alpha-D-Glucose 6-phosphate <=> D-Fructose 6-phosphate (R13199, EC 5.3.1.9). Catalysed by glucose-6-phosphate isomerase: pgi.
- D-Glucose 1-phosphate <=> ADP-glucose. ATP + D-Glucose 1-phosphate <=> Diphosphate + ADP-glucose (R00948, EC 2.7.7.27). Catalysed by glucose-1-phosphate adenylyltransferase: glgC_1 (T23_05000), glgC_2 (T23_05510).
- D-Fructose => D-Fructose 6-phosphate. ATP + D-Fructose <=> ADP + D-Fructose 6-phosphate (R00760, EC 2.7.1.4). Catalysed by fructokinase: T23_07210, ydjE (T23_15030).
- D-Glucose => alpha-D-Glucose 6-phosphate. Protein N(pi)-phospho-L-histidine + D-Glucose <=> Protein histidine + alpha-D-Glucose 6-phosphate (R02738, EC 2.7.1.199). Catalysed by sugar PTS system EIIA component: T23_15770; glucose PTS system EIICBA or EIICB component: T23_08360.

Name of this pathway: Amino sugar and nucleotide sugar metabolism - Turicibacter faecis
KEGG pathway tfc00520
Class: Metabolism > Glycan biosynthesis and metabolism

[Modules complete in this genome]
- UDP-Glc biosynthesis, Glc => UDP-Glc (M00549)
- UDP-Gal biosynthesis, Gal => UDP-Gal (M00554)
- UDP-GlcNAc biosynthesis, prokaryotes, Fru-6P => UDP-GlcNAc (M00909)
- UDP-MurNAc biosynthesis, Fru-6P => UDP-MurNAc (M00995)
